One subsystem of EMBL GEMs Sulfitobacter noctilucae NB 68, a genome-scale metabolic model of Sulfitobacter noctilucae NB 68: 12 reactions and 10 genes.
The model file names no subsystems; reactions are grouped by the subsystem or pathway that their identifiers have in BiGG, VMH, KEGG or MetaCyc, so a group may be only a fragment of its pathway.

1. Sedoheptulose 1,7-bisphosphate D-glyceraldehyde-3-phosphate-lyase, EC 4.1.2.13
   Sedoheptulose 1,7-bisphosphate <-> Dihydroxyacetone phosphate + D-Erythrose 4-phosphate  (cytosol)
   Genes: WP_025053098.1

2. Transaldolase, EC 2.2.1.2
   Glyceraldehyde 3-phosphate + Sedoheptulose 7-phosphate <-> D-Erythrose 4-phosphate + D-Fructose 6-phosphate  (cytosol)
   Genes: WP_025052199.1

3. Transketolase, EC 2.2.1.1
   D-Erythrose 4-phosphate + D-Xylulose 5-phosphate <-> D-Fructose 6-phosphate + Glyceraldehyde 3-phosphate  (cytosol)
   Genes: WP_025052730.1

4. Transketolase, EC 2.2.1.1
   Alpha-D-Ribose 5-phosphate + D-Xylulose 5-phosphate <-> Glyceraldehyde 3-phosphate + Sedoheptulose 7-phosphate  (cytosol)
   Genes: WP_025052730.1

5. Glucose 6-phosphate dehydrogenase, EC 1.1.1.49
   D-Glucose 6-phosphate + NADP+ <-> 6-phospho-D-glucono-1,5-lactone + H+ + NADPH  (cytosol)
   Genes: WP_025052932.1

6. 6-phosphogluconolactonase, EC 3.1.1.31
   6-phospho-D-glucono-1,5-lactone + H2O -> 6-Phospho-D-gluconate + H+  (cytosol)
   Genes: WP_025052933.1

7. 6-phosphogluconate dehydratase, EC 4.2.1.12
   6-Phospho-D-gluconate -> 2-Dehydro-3-deoxy-D-gluconate 6-phosphate + H2O  (cytosol)
   Genes: WP_025050931.1

8. 2-dehydro-3-deoxy-phosphogluconate aldolase, EC 4.1.2.55
   2-Dehydro-3-deoxy-D-gluconate 6-phosphate -> Glyceraldehyde 3-phosphate + Pyruvate  (cytosol)
   Genes: WP_025050930.1

9. Glucose 6 phosphate isomerase, EC 5.3.1.9
   D-Glucose 6-phosphate <-> Beta D glucose 6 phosphate  (cytosol)
   Genes: WP_037971365.1

10. Beta-D-Glucose-6-phosphate NADP+ 1-oxoreductase, EC 1.1.1.49
   NADP+ + Beta D glucose 6 phosphate -> 6-phospho-D-glucono-1,5-lactone + H+ + NADPH  (cytosol)
   Genes: WP_025052932.1

11. Ribose-5-phosphate isomerase, EC 5.3.1.6
   Alpha-D-Ribose 5-phosphate <-> D-Ribulose 5-phosphate  (cytosol)
   Genes: WP_025053456.1

12. Ribulose 5-phosphate 3-epimerase, EC 5.1.3.1
   D-Ribulose 5-phosphate <-> D-Xylulose 5-phosphate  (cytosol)
   Genes: WP_025050973.1

Genes: WP_025050930.1, WP_025050931.1, WP_025053098.1, WP_025052932.1, WP_037971365.1, WP_025052933.1, WP_025050973.1, WP_025053456.1, WP_025052199.1, WP_025052730.1

Subsystem: Pentose phosphate pathway